Cellular respiration > oxidative phosphorylation > NADH dehydrogenase complex > non-core modules > carbonic anhydrase component (gamma-CA)
Miscanthus sinensis, MapMan bin assignment (PLAZA 5.0)

Identifier: 2.4.1.4.10
Parent bin: Cellular respiration > oxidative phosphorylation > NADH dehydrogenase complex > non-core modules

Genes assigned to this bin (2):
- Misin06G116000
- MisinT523900
